Pyrimidine metabolism - Shewanella piezotolerans
KEGG pathway swp00240
Organism: Shewanella piezotolerans (Prokaryotes > Bacteria > other Gammaproteobacteria > Shewanella)
The steps and any description are KEGG's general ones. This genome's genes are matched to them by orthology.
Class: Metabolism > Nucleotide metabolism

[Pyrimidine deoxyribonucleotide biosynthesis, UDP => dTTP (module M00938, complete in this genome)]
Step 1: UDP => dUDP. dUDP + Thioredoxin disulfide + H2O <=> Thioredoxin + UDP (R02018, EC 1.17.4.1). Catalysed by ribonucleoside-diphosphate reductase alpha chain: swp_2478; ribonucleoside-diphosphate reductase beta chain: swp_2476.
Step 2: dUDP <=> dUTP. ATP + dUDP <=> ADP + dUTP (R02331, EC 2.7.4.6). Catalysed by nucleoside-diphosphate kinase: swp_1704.
Step 3: dUTP => dUMP. dUTP + H2O <=> dUMP + Diphosphate (R02100, EC 3.6.1.23). Catalysed by dUTP diphosphatase: swp_2201.
Step 4: dUMP => dTMP. dUMP + 5,10-Methylenetetrahydrofolate <=> Dihydrofolate + dTMP (R02101, EC 2.1.1.45). Catalysed by thymidylate synthase: swp_3793.
Step 5: dTMP => dTDP. ATP + dTMP <=> ADP + dTDP (R02094, EC 2.7.4.9). Catalysed by dTMP kinase: swp_2832.
Step 6: dTDP <=> dTTP. ATP + dTDP <=> ADP + dTTP (R02093, EC 2.7.4.6). Catalysed by nucleoside-diphosphate kinase: swp_1704.

[Pyrimidine ribonucleotide biosynthesis, UMP => UDP/UTP,CDP/CTP (module M00052, complete in this genome)]
Step 1: UMP <=> UDP. ATP + UMP <=> ADP + UDP (R00158, EC 2.7.4.22). Catalysed by uridylate kinase: swp_3520.
Step 2: UDP <=> UTP. ATP + UDP <=> ADP + UTP (R00156, EC 2.7.4.6). Catalysed by nucleoside-diphosphate kinase: swp_1704.
Step 3: UTP => CTP. ATP + UTP + Ammonia <=> ADP + Orthophosphate + CTP (R00571, EC 6.3.4.2). Catalysed by CTP synthase: swp_1355. Alternatively: ATP + UTP + L-Glutamine + H2O <=> ADP + Orthophosphate + CTP + L-Glutamate (R00573, EC 6.3.4.2). Catalysed by CTP synthase: swp_1355.
Step 4: CTP <=> CDP. ATP + CDP <=> ADP + CTP (R00570, EC 2.7.4.6). Catalysed by nucleoside-diphosphate kinase: swp_1704.

[Deoxyribonucleotide biosynthesis, ADP/GDP/CDP/UDP => dATP/dGTP/dCTP/dUTP (module M00053, complete in this genome)]
Step 1: ADP => dADP. dADP + Thioredoxin disulfide + H2O <=> Thioredoxin + ADP (R02017, EC 1.17.4.1). Catalysed by ribonucleoside-diphosphate reductase alpha chain: swp_2478; ribonucleoside-diphosphate reductase beta chain: swp_2476.
Step 2: dADP => dATP. ATP + dADP <=> ADP + dATP (R01137, EC 2.7.4.6). Catalysed by nucleoside-diphosphate kinase: swp_1704.
Step 3: New starting compound: GDP => dGDP. dGDP + Thioredoxin disulfide + H2O <=> GDP + Thioredoxin (R02019, EC 1.17.4.1). Catalysed by ribonucleoside-diphosphate reductase alpha chain: swp_2478; ribonucleoside-diphosphate reductase beta chain: swp_2476.
Step 4: dGDP => dGTP. ATP + dGDP <=> ADP + dGTP (R01857, EC 2.7.4.6). Catalysed by nucleoside-diphosphate kinase: swp_1704.
Step 5: New starting compound: CDP => dCDP. dCDP + Thioredoxin disulfide + H2O <=> Thioredoxin + CDP (R02024, EC 1.17.4.1). Catalysed by ribonucleoside-diphosphate reductase alpha chain: swp_2478; ribonucleoside-diphosphate reductase beta chain: swp_2476.
Step 6: dCDP <=> dCTP. ATP + dCDP <=> ADP + dCTP (R02326, EC 2.7.4.6). Catalysed by nucleoside-diphosphate kinase: swp_1704.
Step 7: New starting compound: UDP => dUDP. Reaction R02018 (swp_2478, swp_2476), as in step 1 of module M00938.
Step 8: dUDP <=> dUTP. Reaction R02331 (swp_1704), as in step 2 of module M00938.

[De novo pyrimidine biosynthesis, glutamine (+ PRPP) => UMP (module M00051, partly present)]
Step 1: L-Glutamine => Carbamoyl phosphate. 2 ATP + L-Glutamine + HCO3- + H2O <=> 2 ADP + Orthophosphate + L-Glutamate + Carbamoyl phosphate (R00575, EC 6.3.5.5). Catalysed by carbamoyl-phosphate synthase large subunit: swp_1202; carbamoyl-phosphate synthase small subunit: swp_1201.
Step 2: Carbamoyl phosphate => N-Carbamoyl-L-aspartate. Carbamoyl phosphate + L-Aspartate <=> Orthophosphate + N-Carbamoyl-L-aspartate (R01397, EC 2.1.3.2). Catalysed by aspartate carbamoyltransferase catalytic subunit: swp_1130.
Step 3: N-Carbamoyl-L-aspartate <=> (S)-Dihydroorotate. (S)-Dihydroorotate + H2O <=> N-Carbamoyl-L-aspartate (R01993, EC 3.5.2.3). Catalysed by dihydroorotase: swp_4128.
Step 4: (S)-Dihydroorotate <=> Orotate. (S)-Dihydroorotate + Quinone <=> Orotate + Hydroquinone (R01868, EC 1.3.5.2). Catalysed by dihydroorotate dehydrogenase: swp_2810.
Step 5: Orotate + 5-Phospho-alpha-D-ribose 1-diphosphate <=> Orotidine 5'-phosphate. Orotidine 5'-phosphate + Diphosphate <=> Orotate + 5-Phospho-alpha-D-ribose 1-diphosphate (R01870, EC 2.4.2.10). Catalysed by orotate phosphoribosyltransferase: swp_2197.
Step 6: Orotidine 5'-phosphate => UMP. Orotidine 5'-phosphate <=> UMP + CO2 (R00965, EC 4.1.1.23). Catalysed by orotidine-5'-phosphate decarboxylase: swp_2494.

[Further reactions]
Uracil => UMP. UMP + Diphosphate <=> Uracil + 5-Phospho-alpha-D-ribose 1-diphosphate (R00966, EC 2.4.2.9). Catalysed by uracil phosphoribosyltransferase: swp_1819.
UMP => Uridine. UMP + H2O <=> Uridine + Orthophosphate (R00963, EC 3.1.3.5, 3.1.3.-). Catalysed by 5'-nucleotidase: swp_1445, swp_2520; 5'/3'-nucleotidase: swp_1361; pyrimidine 5'-nucleotidase: swp_2978; 5'-nucleotidase / UDP-sugar diphosphatase: swp_2845, swp_4438.
Uridine => UMP. ATP + Uridine <=> ADP + UMP (R00964, EC 2.7.1.48). Catalysed by uridine kinase: swp_2836.
UMP => Uracil. UMP + H2O <=> Uracil + D-Ribose 5-phosphate (R12955, EC 3.2.2.10). Catalysed by pyrimidine/purine-5'-nucleotide nucleosidase: swp_3667.
Uridine => UMP. UTP + Uridine <=> UDP + UMP (R00967). Catalysed by uridine kinase: swp_2836.
Uridine => UMP. GTP + Uridine <=> GDP + UMP (R00968, EC 2.7.1.48). Catalysed by uridine kinase: swp_2836.
Uridine => UMP. ITP + Uridine <=> IDP + UMP (R00970). Catalysed by uridine kinase: swp_2836.
Uridine => Uracil. Uridine + H2O <=> Uracil + D-Ribose (R01080, EC 3.2.2.3, 3.2.2.8). Catalysed by pyrimidine-specific ribonucleoside hydrolase: swp_0980.
Uridine <=> Uracil. Uridine + Orthophosphate <=> Uracil + alpha-D-Ribose 1-phosphate (R01876, EC 2.4.2.3). Catalysed by uridine phosphorylase: swp_4702.
Uridine => UMP. dGTP + Uridine <=> dGDP + UMP (R01880). Catalysed by uridine kinase: swp_2836.
Uridine => UMP. dTTP + Uridine <=> dTDP + UMP (R02097). Catalysed by uridine kinase: swp_2836.
Uridine => UMP. dCTP + Uridine <=> dCDP + UMP (R02327). Catalysed by uridine kinase: swp_2836.
Uridine => UMP. dUTP + Uridine <=> dUDP + UMP (R02332). Catalysed by uridine kinase: swp_2836.
dUMP => dUDP. ATP + dUMP <=> ADP + dUDP (R02098, EC 2.7.4.9). Catalysed by dTMP kinase: swp_2832.
dUMP => Deoxyuridine. dUMP + H2O <=> Deoxyuridine + Orthophosphate (R02102, EC 3.1.3.5, 3.1.3.89, 3.1.3.-). Catalysed by 5'-nucleotidase: swp_1445, swp_2520; 5'/3'-nucleotidase: swp_1361; 5'-deoxynucleotidase: swp_2620; pyrimidine 5'-nucleotidase: swp_2978; 5'-nucleotidase / UDP-sugar diphosphatase: swp_2845, swp_4438.
Deoxyuridine => dUMP. ATP + Deoxyuridine <=> ADP + dUMP (R02099, EC 2.7.1.21). Catalysed by thymidine kinase: swp_3468.
Deoxyuridine <=> Uracil. Deoxyuridine + Orthophosphate <=> Uracil + 2-Deoxy-D-ribose 1-phosphate (R02484, EC 2.4.2.3, 2.4.2.4). Catalysed by uridine phosphorylase: swp_4702; thymidine phosphorylase: swp_1230.
dTMP => Thymidine. dTMP + H2O <=> Thymidine + Orthophosphate (R01569, EC 3.1.3.5, 3.1.3.89, 3.1.3.-). Catalysed by 5'-nucleotidase: swp_1445, swp_2520; 5'/3'-nucleotidase: swp_1361; 5'-deoxynucleotidase: swp_2620; pyrimidine 5'-nucleotidase: swp_2978; 5'-nucleotidase / UDP-sugar diphosphatase: swp_2845, swp_4438.
Thymidine => dTMP. ATP + Thymidine <=> ADP + dTMP (R01567, EC 2.7.1.21). Catalysed by thymidine kinase: swp_3468.
dTMP => Thymine. dTMP + H2O <=> Thymine + 2-Deoxy-D-ribose 1-phosphate (R12956, EC 3.2.2.10). Catalysed by pyrimidine/purine-5'-nucleotide nucleosidase: swp_3667.
Thymidine <=> Thymine + 2-Deoxy-D-ribose 1-phosphate. Thymidine + Orthophosphate <=> Thymine + 2-Deoxy-D-ribose 1-phosphate (R01570, EC 2.4.2.4). Catalysed by thymidine phosphorylase: swp_1230.
dTTP => dTMP. dTTP + H2O <=> dTMP + Diphosphate (R11323, EC 3.6.1.9, 3.6.1.-). Catalysed by nucleoside triphosphate diphosphatase: swp_1354; nucleoside triphosphate pyrophosphatase: swp_0509.
UTP => UMP. UTP + H2O <=> UMP + Diphosphate (R00662, EC 3.6.1.9, 3.6.1.-). Catalysed by nucleoside triphosphate diphosphatase: swp_1354; nucleoside triphosphate pyrophosphatase: swp_0509; UTP pyrophosphatase: swp_3174.
UTP => dUTP. UTP + Formate <=> dUTP + CO2 + H2O (R11635, EC 1.1.98.6). Catalysed by ribonucleoside-triphosphate reductase (formate): swp_3165.
CTP => CMP. CTP + H2O <=> CMP + Diphosphate (R00515, EC 3.6.1.9, 3.6.1.-). Catalysed by nucleoside triphosphate diphosphatase: swp_1354; nucleoside triphosphate pyrophosphatase: swp_0509.
CMP => Cytosine. CMP + H2O <=> Cytosine + D-Ribose 5-phosphate (R00510, EC 3.2.2.10). Catalysed by pyrimidine/purine-5'-nucleotide nucleosidase: swp_3667.
Cytidine => CMP. ATP + Cytidine <=> ADP + CMP (R00513, EC 2.7.1.48). Catalysed by uridine kinase: swp_2836.
CMP => Cytidine. CMP + H2O <=> Cytidine + Orthophosphate (R00511, EC 3.1.3.5, 3.1.3.-). Catalysed by 5'-nucleotidase: swp_1445, swp_2520; 5'/3'-nucleotidase: swp_1361; pyrimidine 5'-nucleotidase: swp_2978; 5'-nucleotidase / UDP-sugar diphosphatase: swp_2845, swp_4438.
Cytidine => CMP. UTP + Cytidine <=> UDP + CMP (R00516). Catalysed by uridine kinase: swp_2836.
CMP <=> CDP. ATP + CMP <=> ADP + CDP (R00512, EC 2.7.4.25). Catalysed by CMP/dCMP kinase: swp_2489.
dCMP => dUMP. dCMP + H2O <=> dUMP + Ammonia (R01663, EC 3.5.4.12). Catalysed by dCMP deaminase: swp_0954.
dCMP => Deoxycytidine. dCMP + H2O <=> Deoxycytidine + Orthophosphate (R01664, EC 3.1.3.5, 3.1.3.89, 3.1.3.-). Catalysed by 5'-nucleotidase: swp_1445, swp_2520; 5'/3'-nucleotidase: swp_1361; 5'-deoxynucleotidase: swp_2620; pyrimidine 5'-nucleotidase: swp_2978; 5'-nucleotidase / UDP-sugar diphosphatase: swp_2845, swp_4438.
dCMP <=> dCDP. ATP + dCMP <=> ADP + dCDP (R01665, EC 2.7.4.25). Catalysed by CMP/dCMP kinase: swp_2489.
2'-Deoxy-5-hydroxymethylcytidine-5'-diphosphate => 2'-Deoxy-5-hydroxymethylcytidine-5'-triphosphate. 2'-Deoxy-5-hydroxymethylcytidine-5'-diphosphate + ATP <=> 2'-Deoxy-5-hydroxymethylcytidine-5'-triphosphate + ADP (R00139, EC 2.7.4.6). Catalysed by nucleoside-diphosphate kinase: swp_1704.
Deoxycytidine => Deoxyuridine. Deoxycytidine + H2O <=> Deoxyuridine + Ammonia (R02485, EC 3.5.4.5). Catalysed by cytidine deaminase: swp_3037.
Cytidine => CMP. GTP + Cytidine <=> GDP + CMP (R00517, EC 2.7.1.48). Catalysed by uridine kinase: swp_2836.
Cytidine => CMP. dATP + Cytidine <=> dADP + CMP (R01548). Catalysed by uridine kinase: swp_2836.
Cytidine => Uridine. Cytidine + H2O <=> Uridine + Ammonia (R01878, EC 3.5.4.5). Catalysed by cytidine deaminase: swp_3037.
Cytidine => CMP. dGTP + Cytidine <=> dGDP + CMP (R02091). Catalysed by uridine kinase: swp_2836.
Cytidine => Cytosine. Cytidine + H2O <=> Cytosine + D-Ribose (R02137, EC 3.2.2.8). Catalysed by pyrimidine-specific ribonucleoside hydrolase: swp_0980.
Cytidine => CMP. dCTP + Cytidine <=> dCDP + CMP (R02371). Catalysed by uridine kinase: swp_2836.
Cytidine => CMP. dUTP + Cytidine <=> dUDP + CMP (R02372). Catalysed by uridine kinase: swp_2836.
CTP => dCTP. CTP + Formate <=> dCTP + CO2 + H2O (R11636, EC 1.1.98.6). Catalysed by ribonucleoside-triphosphate reductase (formate): swp_3165.
2',3'-Cyclic UMP => 3'-UMP. 2',3'-Cyclic UMP + H2O <=> 3'-UMP (R03538, EC 3.1.4.16). Catalysed by 2',3'-cyclic-nucleotide 2'-phosphodiesterase / 3'-nucleotidase: swp_2972.
3'-UMP => Uridine. 3'-UMP + H2O <=> Uridine + Orthophosphate (R01877, EC 3.1.3.6). Catalysed by 2',3'-cyclic-nucleotide 2'-phosphodiesterase / 3'-nucleotidase: swp_2972; 5'/3'-nucleotidase: swp_1361.
2',3'-Cyclic CMP => 3'-CMP. 2',3'-Cyclic CMP + H2O <=> 3'-CMP (R03929, EC 3.1.4.16). Catalysed by 2',3'-cyclic-nucleotide 2'-phosphodiesterase / 3'-nucleotidase: swp_2972.
3'-CMP => Cytidine. 3'-CMP + H2O <=> Cytidine + Orthophosphate (R02370, EC 3.1.3.6). Catalysed by 2',3'-cyclic-nucleotide 2'-phosphodiesterase / 3'-nucleotidase: swp_2972; 5'/3'-nucleotidase: swp_1361.

[Modules complete in this genome]
Pyrimidine ribonucleotide biosynthesis, UMP => UDP/UTP,CDP/CTP (M00052)
Deoxyribonucleotide biosynthesis, ADP/GDP/CDP/UDP => dATP/dGTP/dCTP/dUTP (M00053)
Pyrimidine deoxyribonucleotide biosynthesis, UDP => dTTP (M00938)
